Tetrahydrofolate interconversion in Sodalis glossinidius str. 'morsitans'

Class: One-carbon metabolism. Proteins placed by automatic annotation (unreviewed entries).

Member: methylenetetrahydrofolate reductase (NADH) (EC 1.5.1.54); methylenetetrahydrofolate reductase [NAD(P)H] (EC 1.5.1.20). Genes: SG2162 (Q2NQY8)
  (6S)-5-methyl-5,6,7,8-tetrahydrofolate + NAD(+) = (6R)-5,10-methylene-5,6,7,8-tetrahydrofolate + NADH + H(+) [RHEA:19821]
